1,2-propanediol degradation in Clostridium scatologenes

Class: Polyol metabolism. Proteins placed by automatic annotation (unreviewed entries).

Member: phosphate propanoyltransferase (EC 2.3.1.222). Genes: CSCA_1616 (A0A0E3GQK7), CSCA_4496 (A0A0E3GS83), CSCA_5275 (A0A0E3M982)
  propanoyl-CoA + phosphate = propanoyl phosphate + CoA [RHEA:28046]
